Protein export - Neobacillus niacini
KEGG pathway nna03060
Organism: Neobacillus niacini (Prokaryotes > Bacteria > Bacilli > Neobacillus)
Projected from a reference pathway through KEGG orthologs, so not all of it need apply to this organism.
Only part of this genome's gene assignments is listed here.
Class: Genetic Information Processing > Folding, sorting and degradation

Genes:
ffs (ACN6MT_04035): signal recognition particle 4.5S RNA [K01983]
secE (ACN6MT_03485): preprotein translocase subunit SecE [K03073]
secG (ACN6MT_09590): preprotein translocase subunit SecG [K03075]
secY (ACN6MT_03310): preprotein translocase subunit SecY [K03076]
lepB (ACN6MT_24955): signal peptidase I [K03100; EC 3.4.21.89]
lepB (ACN6MT_26675): signal peptidase I [K03100; EC 3.4.21.89]
lspA (ACN6MT_25215): signal peptidase II [K03101; EC 3.4.23.36]
ffh (ACN6MT_24990): signal recognition particle subunit SRP54 [K03106; EC 3.6.5.4]
ftsY (ACN6MT_25000): fused signal recognition particle receptor [K03110]
tatC (ACN6MT_00910): sec-independent protein translocase protein TatC [K03118]
tatC (ACN6MT_14595): sec-independent protein translocase protein TatC [K03118]
yajC (ACN6MT_12280): preprotein translocase subunit YajC [K03210]
spoIIIJ (ACN6MT_04165): YidC/Oxa1 family membrane protein insertase [K03217]
yidC (ACN6MT_14995): YidC/Oxa1 family membrane protein insertase [K03217]
secDF (ACN6MT_12305): SecD/SecF fusion protein [K12257]
